# Protein homeostasis > protein quality control

Organism: Magnolia biondii
Source: MapMan bin assignment (PLAZA 5.0)

Protein homeostasis > protein quality control > ER Quality Control (ERQC) machinery (15):
MBI02_g10102_MAGBIO, MBI02_g22116_MAGBIO, MBI03_g05510_MAGBIO, MBI04_g10461_MAGBIO, MBI07_g11054_MAGBIO, MBI07_g18520_MAGBIO, MBI07_g26355_MAGBIO, MBI11_g04258_MAGBIO, MBI11_g16041_MAGBIO, MBI11_g23190_MAGBIO, MBI15_g03390_MAGBIO, MBI18_g19855_MAGBIO, MBI18_g31668_MAGBIO, MBI19_g17405_MAGBIO, MBI19_g37400_MAGBIO

Protein homeostasis > protein quality control > ribosome-associated chaperone activities (7):
- MBI02_g10556_MAGBIO
- MBI02_g26436_MAGBIO
- MBI03_g22262_MAGBIO
- MBI04_g19003_MAGBIO
- MBI06_g19435_MAGBIO
- MBI11_g01738_MAGBIO
- MBI19_g37728_MAGBIO

Protein homeostasis > protein quality control > mitochondrial Hsp70 chaperone system (5):
MBI02_g18296_MAGBIO, MBI04_g42541_MAGBIO, MBI16_g10453_MAGBIO, MBI16_g36496_MAGBIO, MBI19_g29439_MAGBIO

Protein homeostasis > protein quality control > plastidial Hsp70 chaperone system (6):
MBI02_g27289_MAGBIO MBI06_g06707_MAGBIO MBI15_g41550_MAGBIO MBI16_g07655_MAGBIO MBI19_g30305_MAGBIO MBI19_g34085_MAGBIO

Protein homeostasis > protein quality control > cytosolic  Hsp70 chaperone system (28):
- MBI01_g32837_MAGBIO
- MBI01_g32840_MAGBIO
- MBI02_g26598_MAGBIO
- MBI03_g18943_MAGBIO
- MBI04_g09532_MAGBIO
- MBI04_g20821_MAGBIO
- MBI04_g26646_MAGBIO
- MBI04_g35777_MAGBIO
- MBI05_g06547_MAGBIO
- MBI05_g10661_MAGBIO
- MBI05_g10662_MAGBIO
- MBI05_g22900_MAGBIO
- MBI05_g35626_MAGBIO
- MBI05_g38473_MAGBIO
- MBI06_g04399_MAGBIO
- MBI06_g27444_MAGBIO
- MBI07_g38300_MAGBIO
- MBI10_g00751_MAGBIO
- MBI12_g45863_MAGBIO
- MBI14_g11695_MAGBIO
- MBI14_g31249_MAGBIO
- MBI15_g25705_MAGBIO
- MBI15_g28808_MAGBIO
- MBI15_g38429_MAGBIO
- MBI16_g18969_MAGBIO
- MBI16_g36845_MAGBIO
- MBI18_g31934_MAGBIO
- MBI18_g43580_MAGBIO

Protein homeostasis > protein quality control > Hsp90 chaperone system (19):
MBI18_g33632_MAGBIO MBI16_g26375_MAGBIO MBI14_g37596_MAGBIO MBI16_g35586_MAGBIO MBI13_g30265_MAGBIO MBI05_g08791_MAGBIO MBI14_g11782_MAGBIO MBI07_g43660_MAGBIO MBI11_g14403_MAGBIO MBI11_g02051_MAGBIO MBI18_g48144_MAGBIO MBI04_g26967_MAGBIO MBI06_g33537_MAGBIO MBI18_g25896_MAGBIO MBI05_g33510_MAGBIO MBI05_g00398_MAGBIO MBI18_g08109_MAGBIO MBI18_g33627_MAGBIO MBI05_g33509_MAGBIO

Protein homeostasis > protein quality control > Hsp60 chaperone system (11):
MBI01_g33726_MAGBIO, MBI04_g44680_MAGBIO, MBI10_g16805_MAGBIO, MBI12_g40233_MAGBIO, MBI13_g01702_MAGBIO, MBI13_g05977_MAGBIO, MBI13_g09209_MAGBIO, MBI18_g11483_MAGBIO, MBI19_g07496_MAGBIO, MBI19_g19208_MAGBIO, MBI19_g29882_MAGBIO

Protein homeostasis > protein quality control > smallHsp holdase chaperone activities (24):
MBI02_g22108_MAGBIO, MBI03_g21085_MAGBIO, MBI04_g24600_MAGBIO, MBI04_g24601_MAGBIO, MBI05_g02677_MAGBIO, MBI05_g02678_MAGBIO, MBI05_g02680_MAGBIO, MBI05_g02681_MAGBIO, MBI05_g10091_MAGBIO, MBI05_g10280_MAGBIO, MBI05_g23630_MAGBIO, MBI05_g23631_MAGBIO, MBI05_g23632_MAGBIO, MBI05_g40735_MAGBIO, MBI06_g02571_MAGBIO, MBI06_g08615_MAGBIO, MBI06_g15771_MAGBIO, MBI06_g17071_MAGBIO, MBI06_g46426_MAGBIO, MBI10_g17800_MAGBIO, MBI12_g16190_MAGBIO, MBI13_g01669_MAGBIO, MBI18_g24149_MAGBIO, MBI19_g34084_MAGBIO

Identifier: 19.1
Parent bin: Protein homeostasis
Child terms with annotated genes: Protein homeostasis > protein quality control > ER Quality Control (ERQC) machinery (15); Protein homeostasis > protein quality control > ribosome-associated chaperone activities (7); Protein homeostasis > protein quality control > mitochondrial Hsp70 chaperone system (5); Protein homeostasis > protein quality control > plastidial Hsp70 chaperone system (6); Protein homeostasis > protein quality control > cytosolic  Hsp70 chaperone system (28); Protein homeostasis > protein quality control > Hsp90 chaperone system (19); Protein homeostasis > protein quality control > Hsp60 chaperone system (11); Protein homeostasis > protein quality control > smallHsp holdase chaperone activities (24)
